DTDP-L-rhamnose biosynthesis in Acidihalobacter ferrooxydans

Class: Carbohydrate biosynthesis. Proteins placed by automatic annotation (unreviewed entries).

Member: dTDP-4-dehydrorhamnose 3,5-epimerase (EC 5.1.3.13). Genes: BW247_07235 (A0A1P8UGF8), BW247_10530 (A0A1P8UI19)
  dTDP-4-dehydro-6-deoxy-alpha-D-glucose = dTDP-4-dehydro-beta-L-rhamnose [RHEA:16969]
Member: dTDP-4-dehydrorhamnose reductase (EC 1.1.1.133). Genes: BW247_07240 (A0A1P8UGI2)
  dTDP-beta-L-rhamnose + NADP(+) = dTDP-4-dehydro-beta-L-rhamnose + NADPH + H(+) [RHEA:21796]
